Carubv10011955m.g targets
Capsella rubella, PlantRegMap

Method: promoter scan with the factor's binding motif, no further support

Genes with the motif in their promoter (1361):
Carubv10023692m.g, Carubv10023679m.g, Carubv10020135m.g, Carubv10012057m.g, Carubv10016561m.g, Carubv10007160m.g, Carubv10021332m.g, Carubv10025397m.g, Carubv10011879m.g, Carubv10006862m.g, Carubv10012884m.g, Carubv10026572m.g, Carubv10024787m.g, Carubv10011082m.g, Carubv10013870m.g, Carubv10005768m.g, Carubv10020430m.g, Carubv10003667m.g, Carubv10012173m.g, Carubv10003437m.g, Carubv10005258m.g, Carubv10018385m.g, Carubv10020916m.g, Carubv10012716m.g, Carubv10019011m.g,
Carubv10027774m.g, Carubv10002403m.g, Carubv10002779m.g, Carubv10013261m.g, Carubv10009092m.g, Carubv10003335m.g, Carubv10022537m.g, Carubv10015473m.g, Carubv10014257m.g, Carubv10002557m.g, Carubv10023796m.g, Carubv10022473m.g, Carubv10013742m.g, Carubv10023400m.g, Carubv10021360m.g, Carubv10012560m.g, Carubv10003324m.g, Carubv10015976m.g, Carubv10011924m.g, Carubv10013704m.g, Carubv10011873m.g, Carubv10012865m.g, Carubv10002013m.g, Carubv10005188m.g, Carubv10027733m.g,
Carubv10013403m.g, Carubv10001731m.g, Carubv10018566m.g, Carubv10012383m.g, Carubv10024469m.g, Carubv10027324m.g, Carubv10004662m.g, Carubv10026136m.g, Carubv10008334m.g, Carubv10019207m.g, Carubv10010383m.g, Carubv10026051m.g, Carubv10018257m.g, Carubv10015865m.g, Carubv10022142m.g, Carubv10010175m.g, Carubv10011598m.g, Carubv10015604m.g, Carubv10001083m.g, Carubv10025669m.g, Carubv10016333m.g, Carubv10023591m.g, Carubv10021782m.g, Carubv10001142m.g, Carubv10013841m.g,
Carubv10027339m.g, Carubv10016688m.g, Carubv10004169m.g, Carubv10020378m.g, Carubv10000828m.g, Carubv10026351m.g, Carubv10002867m.g, Carubv10012370m.g, Carubv10012258m.g, Carubv10019270m.g, Carubv10022080m.g, Carubv10001865m.g, Carubv10022819m.g, Carubv10024534m.g, Carubv10011017m.g, Carubv10021367m.g, Carubv10008942m.g, Carubv10021614m.g, Carubv10019554m.g, Carubv10012733m.g, Carubv10018020m.g, Carubv10008460m.g, Carubv10022530m.g, Carubv10002579m.g, Carubv10007321m.g,
Carubv10021733m.g, Carubv10006512m.g, Carubv10005051m.g, Carubv10004480m.g, Carubv10012497m.g, Carubv10020756m.g, Carubv10027172m.g, Carubv10008610m.g, Carubv10012365m.g, Carubv10008869m.g, Carubv10016750m.g, Carubv10025760m.g, Carubv10017599m.g, Carubv10022290m.g, Carubv10012692m.g, Carubv10006399m.g, Carubv10015020m.g, Carubv10024464m.g, Carubv10028055m.g, Carubv10001836m.g, Carubv10028221m.g, Carubv10004828m.g, Carubv10012099m.g, Carubv10021683m.g, Carubv10013163m.g,
Carubv10024650m.g, Carubv10015641m.g, Carubv10023005m.g, Carubv10009930m.g, Carubv10002857m.g, Carubv10010617m.g, Carubv10007656m.g, Carubv10002543m.g, Carubv10013114m.g, Carubv10016304m.g, Carubv10002565m.g, Carubv10022295m.g, Carubv10019591m.g, Carubv10001016m.g, Carubv10027648m.g, Carubv10011882m.g, Carubv10005545m.g, Carubv10000791m.g, Carubv10013499m.g, Carubv10026456m.g, Carubv10008385m.g, Carubv10012854m.g, Carubv10004328m.g, Carubv10018601m.g, Carubv10012239m.g,
Carubv10016310m.g, Carubv10022047m.g, Carubv10028441m.g, Carubv10010970m.g, Carubv10010765m.g, Carubv10013823m.g, Carubv10012779m.g, Carubv10025969m.g, Carubv10004293m.g, Carubv10025100m.g, Carubv10002007m.g, Carubv10011912m.g, Carubv10020596m.g, Carubv10015843m.g, Carubv10017008m.g, Carubv10013865m.g, Carubv10011283m.g, Carubv10022224m.g, Carubv10022135m.g, Carubv10027163m.g, Carubv10009793m.g, Carubv10016139m.g, Carubv10014741m.g, Carubv10020089m.g, Carubv10003152m.g,
Carubv10022029m.g, Carubv10025435m.g, Carubv10020137m.g, Carubv10021236m.g, Carubv10007028m.g, Carubv10011032m.g, Carubv10006320m.g, Carubv10011062m.g, Carubv10024876m.g, Carubv10003232m.g, Carubv10020443m.g, Carubv10007408m.g, Carubv10025411m.g, Carubv10025302m.g, Carubv10023134m.g, Carubv10010501m.g, Carubv10005879m.g, Carubv10022536m.g, Carubv10020976m.g, Carubv10009736m.g, Carubv10026613m.g, Carubv10025324m.g, Carubv10009373m.g, Carubv10023650m.g, Carubv10013222m.g,
Carubv10011977m.g, Carubv10013845m.g, Carubv10000898m.g, Carubv10001476m.g, Carubv10024678m.g, Carubv10016960m.g, Carubv10014880m.g, Carubv10026590m.g, Carubv10024822m.g, Carubv10022488m.g, Carubv10013928m.g, Carubv10023462m.g, Carubv10015833m.g, Carubv10007189m.g, Carubv10017327m.g, Carubv10001439m.g, Carubv10018513m.g, Carubv10010395m.g, Carubv10025309m.g, Carubv10027727m.g, Carubv10022250m.g, Carubv10014647m.g, Carubv10019061m.g, Carubv10019356m.g, Carubv10006910m.g,
Carubv10006118m.g, Carubv10011913m.g, Carubv10005788m.g, Carubv10025196m.g, Carubv10001077m.g, Carubv10015904m.g, Carubv10020375m.g, Carubv10023511m.g, Carubv10010937m.g, Carubv10011828m.g, Carubv10008122m.g, Carubv10006765m.g, Carubv10010523m.g, Carubv10024124m.g, Carubv10000063m.g, Carubv10022194m.g, Carubv10025834m.g, Carubv10024499m.g, Carubv10023218m.g, Carubv10012511m.g, Carubv10010092m.g, Carubv10007198m.g, Carubv10005714m.g, Carubv10009348m.g, Carubv10018694m.g,
Carubv10003549m.g, Carubv10010998m.g, Carubv10005610m.g, Carubv10006712m.g, Carubv10027879m.g, Carubv10007511m.g, Carubv10010859m.g, Carubv10004780m.g, Carubv10012708m.g, Carubv10001377m.g, Carubv10012707m.g, Carubv10026756m.g, Carubv10025786m.g, Carubv10022995m.g, Carubv10016687m.g, Carubv10005242m.g, Carubv10026481m.g, Carubv10002985m.g, Carubv10027136m.g, Carubv10020182m.g, Carubv10018320m.g, Carubv10023687m.g, Carubv10005945m.g, Carubv10002386m.g, Carubv10009740m.g,
Carubv10004481m.g, Carubv10006533m.g, Carubv10004035m.g, Carubv10005618m.g, Carubv10014742m.g, Carubv10000713m.g, Carubv10005698m.g, Carubv10003150m.g, Carubv10003386m.g, Carubv10026905m.g, Carubv10021190m.g, Carubv10021742m.g, Carubv10015592m.g, Carubv10013468m.g, Carubv10001168m.g, Carubv10026297m.g, Carubv10007351m.g, Carubv10000210m.g, Carubv10018837m.g, Carubv10013732m.g, Carubv10001640m.g, Carubv10022991m.g, Carubv10007938m.g, Carubv10024383m.g, Carubv10026160m.g,
Carubv10002297m.g, Carubv10018237m.g, Carubv10017981m.g, Carubv10007561m.g, Carubv10023888m.g, Carubv10014384m.g, Carubv10007815m.g, Carubv10008948m.g, Carubv10015819m.g, Carubv10002785m.g, Carubv10022573m.g, Carubv10003721m.g, Carubv10011986m.g, Carubv10019783m.g, Carubv10015965m.g, Carubv10008939m.g, Carubv10024575m.g, Carubv10001097m.g, Carubv10012603m.g, Carubv10025610m.g, Carubv10010391m.g, Carubv10024531m.g, Carubv10003332m.g, Carubv10027646m.g, Carubv10019539m.g,
Carubv10026262m.g, Carubv10014429m.g, Carubv10002519m.g, Carubv10013977m.g, Carubv10019405m.g, Carubv10023069m.g, Carubv10022933m.g, Carubv10028629m.g, Carubv10007183m.g, Carubv10026604m.g, Carubv10027055m.g, Carubv10019107m.g, Carubv10005725m.g, Carubv10025596m.g, Carubv10013249m.g, Carubv10002433m.g, Carubv10018129m.g, Carubv10002390m.g, Carubv10006443m.g, Carubv10010991m.g, Carubv10007422m.g, Carubv10021972m.g, Carubv10019063m.g, Carubv10012989m.g, Carubv10010978m.g,
Carubv10022147m.g, Carubv10021686m.g, Carubv10015392m.g, Carubv10013689m.g, Carubv10016702m.g, Carubv10028568m.g, Carubv10001917m.g, Carubv10001255m.g, Carubv10010743m.g, Carubv10025255m.g, Carubv10008126m.g, Carubv10006615m.g, Carubv10003270m.g, Carubv10017448m.g, Carubv10028377m.g, Carubv10008398m.g, Carubv10003519m.g, Carubv10001835m.g, Carubv10011833m.g, Carubv10019746m.g, Carubv10006019m.g, Carubv10023113m.g, Carubv10014912m.g, Carubv10017549m.g, Carubv10001149m.g,
Carubv10015035m.g, Carubv10016479m.g, Carubv10026191m.g, Carubv10028597m.g, Carubv10018597m.g, Carubv10003392m.g, Carubv10011822m.g, Carubv10003668m.g, Carubv10002020m.g, Carubv10009754m.g, Carubv10017055m.g, Carubv10010664m.g, Carubv10018195m.g, Carubv10027726m.g, Carubv10020709m.g, Carubv10006721m.g, Carubv10009313m.g, Carubv10018841m.g, Carubv10011546m.g, Carubv10027461m.g, Carubv10003031m.g, Carubv10024122m.g, Carubv10018742m.g, Carubv10028303m.g, Carubv10001502m.g,
Carubv10010431m.g, Carubv10023406m.g, Carubv10003249m.g, Carubv10028121m.g, Carubv10009215m.g, Carubv10008285m.g, Carubv10028350m.g, Carubv10007736m.g, Carubv10009890m.g, Carubv10003307m.g, Carubv10004360m.g, Carubv10021923m.g, Carubv10024413m.g, Carubv10011684m.g, Carubv10018087m.g, Carubv10003614m.g, Carubv10014656m.g, Carubv10003030m.g, Carubv10012448m.g, Carubv10009900m.g, Carubv10009977m.g, Carubv10011553m.g, Carubv10010685m.g, Carubv10003795m.g, Carubv10010157m.g,
Carubv10018030m.g, Carubv10022273m.g, Carubv10027314m.g, Carubv10018425m.g, Carubv10021945m.g, Carubv10015460m.g, Carubv10018956m.g, Carubv10022330m.g, Carubv10024295m.g, Carubv10012014m.g, Carubv10020593m.g, Carubv10023398m.g, Carubv10012438m.g, Carubv10001432m.g, Carubv10028391m.g, Carubv10018009m.g, Carubv10022517m.g, Carubv10014646m.g, Carubv10018388m.g, Carubv10011831m.g, Carubv10020871m.g, Carubv10018655m.g, Carubv10003257m.g, Carubv10006907m.g, Carubv10002204m.g,
Carubv10027386m.g, Carubv10017995m.g, Carubv10003082m.g, Carubv10013975m.g, Carubv10025757m.g, Carubv10006130m.g, Carubv10021156m.g, Carubv10002881m.g, Carubv10017535m.g, Carubv10001001m.g, Carubv10007573m.g, Carubv10028435m.g, Carubv10009940m.g, Carubv10011091m.g, Carubv10002763m.g, Carubv10022847m.g, Carubv10024603m.g, Carubv10004876m.g, Carubv10015292m.g, Carubv10006991m.g, Carubv10011053m.g, Carubv10012261m.g, Carubv10018558m.g, Carubv10019169m.g, Carubv10026991m.g,
Carubv10014688m.g, Carubv10009044m.g, Carubv10026624m.g, Carubv10010915m.g, Carubv10000641m.g, Carubv10015822m.g, Carubv10005546m.g, Carubv10021466m.g, Carubv10025994m.g, Carubv10026655m.g, Carubv10011950m.g, Carubv10001856m.g, Carubv10022724m.g, Carubv10002684m.g, Carubv10008099m.g, Carubv10008535m.g, Carubv10003828m.g, Carubv10001136m.g, Carubv10024704m.g, Carubv10028385m.g, Carubv10001749m.g, Carubv10007941m.g, Carubv10002098m.g, Carubv10023665m.g, Carubv10028307m.g,
Carubv10017332m.g, Carubv10027278m.g, Carubv10007000m.g, Carubv10018702m.g, Carubv10025161m.g, Carubv10022440m.g, Carubv10008192m.g, Carubv10004517m.g, Carubv10018585m.g, Carubv10009816m.g, Carubv10024042m.g, Carubv10019360m.g, Carubv10000294m.g, Carubv10016276m.g, Carubv10016088m.g, Carubv10023970m.g, Carubv10021997m.g, Carubv10003433m.g, Carubv10020185m.g, Carubv10015703m.g, Carubv10016707m.g, Carubv10009047m.g, Carubv10000074m.g, Carubv10016054m.g, Carubv10023689m.g,
Carubv10013730m.g, Carubv10005035m.g, Carubv10024353m.g, Carubv10002816m.g, Carubv10009090m.g, Carubv10024798m.g, Carubv10008673m.g, Carubv10024211m.g, Carubv10009778m.g, Carubv10016819m.g, Carubv10022202m.g, Carubv10001676m.g, Carubv10008553m.g, Carubv10007082m.g, Carubv10016908m.g, Carubv10003537m.g, Carubv10028543m.g, Carubv10015461m.g, Carubv10001425m.g, Carubv10002411m.g, Carubv10013666m.g, Carubv10012512m.g, Carubv10009751m.g, Carubv10028513m.g, Carubv10007592m.g,
Carubv10007329m.g, Carubv10015170m.g, Carubv10007266m.g, Carubv10027184m.g, Carubv10012119m.g, Carubv10006448m.g, Carubv10017964m.g, Carubv10009738m.g, Carubv10007214m.g, Carubv10018094m.g, Carubv10016521m.g, Carubv10014328m.g, Carubv10026661m.g, Carubv10025477m.g, Carubv10002618m.g, Carubv10012015m.g, Carubv10004479m.g, Carubv10009192m.g, Carubv10011651m.g, Carubv10001230m.g, Carubv10011285m.g, Carubv10010465m.g, Carubv10002598m.g, Carubv10023572m.g, Carubv10013078m.g,
Carubv10023428m.g, Carubv10013834m.g, Carubv10026603m.g, Carubv10014795m.g, Carubv10014979m.g, Carubv10000206m.g, Carubv10013521m.g, Carubv10028471m.g, Carubv10007015m.g, Carubv10007114m.g, Carubv10000135m.g, Carubv10016003m.g, Carubv10002486m.g, Carubv10019577m.g, Carubv10011004m.g, Carubv10015251m.g, Carubv10015878m.g, Carubv10021735m.g, Carubv10015752m.g, Carubv10011791m.g, Carubv10005401m.g, Carubv10015595m.g, Carubv10015669m.g, Carubv10006691m.g, Carubv10028406m.g,
Carubv10016984m.g, Carubv10021263m.g, Carubv10022077m.g, Carubv10012555m.g, Carubv10002466m.g, Carubv10003493m.g, Carubv10021495m.g, Carubv10018890m.g, Carubv10016086m.g, Carubv10021127m.g, Carubv10015197m.g, Carubv10012545m.g, Carubv10013880m.g, Carubv10000693m.g, Carubv10007334m.g, Carubv10000269m.g, Carubv10011971m.g, Carubv10003568m.g, Carubv10023566m.g, Carubv10007373m.g, Carubv10014145m.g, Carubv10017889m.g, Carubv10021298m.g, Carubv10019102m.g, Carubv10001973m.g,
Carubv10015303m.g, Carubv10019544m.g, Carubv10026879m.g, Carubv10025626m.g, Carubv10023195m.g, Carubv10024445m.g, Carubv10025032m.g, Carubv10015430m.g, Carubv10007413m.g, Carubv10015676m.g, Carubv10003542m.g, Carubv10024801m.g, Carubv10021128m.g, Carubv10010997m.g, Carubv10011731m.g, Carubv10025671m.g, Carubv10015929m.g, Carubv10014142m.g, Carubv10025608m.g, Carubv10019566m.g, Carubv10013252m.g, Carubv10008462m.g, Carubv10001003m.g, Carubv10024826m.g, Carubv10017777m.g,
Carubv10008303m.g, Carubv10013190m.g, Carubv10013805m.g, Carubv10008713m.g, Carubv10025065m.g, Carubv10015187m.g, Carubv10013778m.g, Carubv10028340m.g, Carubv10028186m.g, Carubv10002545m.g, Carubv10023892m.g, Carubv10012631m.g, Carubv10018123m.g, Carubv10027533m.g, Carubv10014551m.g, Carubv10019368m.g, Carubv10024721m.g, Carubv10027978m.g, Carubv10001896m.g, Carubv10011003m.g, Carubv10022155m.g, Carubv10026844m.g, Carubv10000321m.g, Carubv10015991m.g, Carubv10028253m.g,
Carubv10023565m.g, Carubv10025593m.g, Carubv10024178m.g, Carubv10021270m.g, Carubv10019074m.g, Carubv10023830m.g, Carubv10010477m.g, Carubv10000869m.g, Carubv10000393m.g, Carubv10012727m.g, Carubv10007245m.g, Carubv10016634m.g, Carubv10028143m.g, Carubv10016825m.g, Carubv10011733m.g, Carubv10019228m.g, Carubv10020009m.g, Carubv10015092m.g, Carubv10013248m.g, Carubv10010584m.g, Carubv10018315m.g, Carubv10010004m.g, Carubv10009443m.g, Carubv10011743m.g, Carubv10003199m.g,
Carubv10019861m.g, Carubv10016357m.g, Carubv10020125m.g, Carubv10002901m.g, Carubv10008854m.g, Carubv10005292m.g, Carubv10025337m.g, Carubv10022673m.g, Carubv10007544m.g, Carubv10025272m.g, Carubv10023713m.g, Carubv10007295m.g, Carubv10012796m.g, Carubv10007254m.g, Carubv10018774m.g, Carubv10016141m.g, Carubv10026343m.g, Carubv10015809m.g, Carubv10017835m.g, Carubv10003696m.g, Carubv10016227m.g, Carubv10002287m.g, Carubv10004562m.g, Carubv10016443m.g, Carubv10018449m.g,
Carubv10027492m.g, Carubv10002072m.g, Carubv10015735m.g, Carubv10007793m.g, Carubv10024769m.g, Carubv10009403m.g, Carubv10008998m.g, Carubv10009647m.g, Carubv10015293m.g, Carubv10012789m.g, Carubv10012715m.g, Carubv10010350m.g, Carubv10007653m.g, Carubv10027902m.g, Carubv10007679m.g, Carubv10025763m.g, Carubv10024904m.g, Carubv10009851m.g, Carubv10014915m.g, Carubv10018692m.g, Carubv10005839m.g, Carubv10023925m.g, Carubv10018443m.g, Carubv10001893m.g, Carubv10007184m.g,
Carubv10023691m.g, Carubv10018457m.g, Carubv10025393m.g, Carubv10028472m.g, Carubv10017391m.g, Carubv10026241m.g, Carubv10027123m.g, Carubv10023266m.g, Carubv10011957m.g, Carubv10000573m.g, Carubv10021033m.g, Carubv10005103m.g, Carubv10000237m.g, Carubv10020081m.g, Carubv10021438m.g, Carubv10027997m.g, Carubv10017406m.g, Carubv10025204m.g, Carubv10007372m.g, Carubv10007297m.g, Carubv10023380m.g, Carubv10021519m.g, Carubv10026916m.g, Carubv10003963m.g, Carubv10015003m.g,
Carubv10018993m.g, Carubv10027636m.g, Carubv10021223m.g, Carubv10028297m.g, Carubv10017945m.g, Carubv10020490m.g, Carubv10016168m.g, Carubv10016042m.g, Carubv10024569m.g, Carubv10002084m.g, Carubv10002930m.g, Carubv10000996m.g, Carubv10011352m.g, Carubv10027829m.g, Carubv10020794m.g, Carubv10009385m.g, Carubv10001832m.g, Carubv10003912m.g, Carubv10003002m.g, Carubv10013270m.g, Carubv10015214m.g, Carubv10013617m.g, Carubv10013756m.g, Carubv10027798m.g, Carubv10015998m.g,
Carubv10013610m.g, Carubv10003592m.g, Carubv10020785m.g, Carubv10021003m.g, Carubv10026348m.g, Carubv10003455m.g, Carubv10012159m.g, Carubv10016325m.g, Carubv10002051m.g, Carubv10008321m.g, Carubv10028227m.g, Carubv10027021m.g, Carubv10022666m.g, Carubv10002335m.g, Carubv10014586m.g, Carubv10003064m.g, Carubv10026581m.g, Carubv10026195m.g, Carubv10025979m.g, Carubv10006523m.g, Carubv10011234m.g, Carubv10021602m.g, Carubv10013333m.g, Carubv10017483m.g, Carubv10010619m.g,
Carubv10015289m.g, Carubv10027469m.g, Carubv10003895m.g, Carubv10022252m.g, Carubv10015438m.g, Carubv10010993m.g, Carubv10017408m.g, Carubv10025143m.g, Carubv10004829m.g, Carubv10004464m.g, Carubv10007476m.g, Carubv10015230m.g, Carubv10002214m.g, Carubv10007835m.g, Carubv10001199m.g, Carubv10027581m.g, Carubv10025158m.g, Carubv10002551m.g, Carubv10002898m.g, Carubv10003876m.g, Carubv10014378m.g, Carubv10020325m.g, Carubv10022636m.g, Carubv10003918m.g, Carubv10028229m.g,
Carubv10003670m.g, Carubv10010284m.g, Carubv10003301m.g, Carubv10028594m.g, Carubv10025651m.g, Carubv10024780m.g, Carubv10012122m.g, Carubv10012731m.g, Carubv10020234m.g, Carubv10019830m.g, Carubv10006302m.g, Carubv10014523m.g, Carubv10009157m.g, Carubv10018751m.g, Carubv10025153m.g, Carubv10025920m.g, Carubv10008268m.g, Carubv10013578m.g, Carubv10003673m.g, Carubv10010297m.g, Carubv10024500m.g, Carubv10009506m.g, Carubv10025270m.g, Carubv10025525m.g, Carubv10001665m.g,
Carubv10002312m.g, Carubv10024861m.g, Carubv10014376m.g, Carubv10027627m.g, Carubv10004782m.g, Carubv10011579m.g, Carubv10015346m.g, Carubv10017865m.g, Carubv10026385m.g, Carubv10022007m.g, Carubv10012331m.g, Carubv10011397m.g, Carubv10018761m.g, Carubv10018797m.g, Carubv10009945m.g, Carubv10013066m.g, Carubv10019053m.g, Carubv10025701m.g, Carubv10003791m.g, Carubv10027587m.g, Carubv10002446m.g, Carubv10016327m.g, Carubv10016097m.g, Carubv10022302m.g, Carubv10005703m.g,
Carubv10017659m.g, Carubv10015212m.g, Carubv10000097m.g, Carubv10019345m.g, Carubv10010507m.g, Carubv10009048m.g, Carubv10014702m.g, Carubv10013483m.g, Carubv10014490m.g, Carubv10013149m.g, Carubv10028050m.g, Carubv10003768m.g, Carubv10009767m.g, Carubv10023129m.g, Carubv10015373m.g, Carubv10021931m.g, Carubv10009598m.g, Carubv10021546m.g, Carubv10008071m.g, Carubv10012592m.g, Carubv10001418m.g, Carubv10013687m.g, Carubv10006751m.g, Carubv10008893m.g, Carubv10002765m.g,
Carubv10008730m.g, Carubv10025263m.g, Carubv10006728m.g, Carubv10018654m.g, Carubv10019796m.g, Carubv10017033m.g, Carubv10018904m.g, Carubv10012722m.g, Carubv10002745m.g, Carubv10020750m.g, Carubv10027509m.g, Carubv10026005m.g, Carubv10021600m.g, Carubv10006790m.g, Carubv10018407m.g, Carubv10004284m.g, Carubv10016352m.g, Carubv10024470m.g, Carubv10002739m.g, Carubv10028312m.g, Carubv10007188m.g, Carubv10011398m.g, Carubv10011770m.g, Carubv10027772m.g, Carubv10011372m.g,
Carubv10006967m.g, Carubv10020608m.g, Carubv10028349m.g, Carubv10012070m.g, Carubv10024545m.g, Carubv10000754m.g, Carubv10022343m.g, Carubv10022410m.g, Carubv10028280m.g, Carubv10014186m.g, Carubv10011890m.g, Carubv10012284m.g, Carubv10003675m.g, Carubv10003113m.g, Carubv10025988m.g, Carubv10017976m.g, Carubv10001335m.g, Carubv10021929m.g, Carubv10017216m.g, Carubv10000508m.g, Carubv10016558m.g, Carubv10002856m.g, Carubv10017604m.g, Carubv10007700m.g, Carubv10018641m.g,
Carubv10008852m.g, Carubv10025467m.g, Carubv10009476m.g, Carubv10007337m.g, Carubv10017597m.g, Carubv10019833m.g, Carubv10014259m.g, Carubv10027965m.g, Carubv10023002m.g, Carubv10005556m.g, Carubv10003847m.g, Carubv10016344m.g, Carubv10019862m.g, Carubv10006200m.g, Carubv10024838m.g, Carubv10008255m.g, Carubv10007987m.g, Carubv10012541m.g, Carubv10023837m.g, Carubv10003115m.g, Carubv10025381m.g, Carubv10004266m.g, Carubv10005119m.g, Carubv10002213m.g, Carubv10007042m.g,
Carubv10025095m.g, Carubv10005512m.g, Carubv10006147m.g, Carubv10024644m.g, Carubv10012023m.g, Carubv10022598m.g, Carubv10002518m.g, Carubv10019033m.g, Carubv10017423m.g, Carubv10026962m.g, Carubv10025113m.g, Carubv10026913m.g, Carubv10024067m.g, Carubv10027354m.g, Carubv10020973m.g, Carubv10011076m.g, Carubv10024604m.g, Carubv10003311m.g, Carubv10007680m.g, Carubv10022360m.g, Carubv10007803m.g, Carubv10008154m.g, Carubv10021169m.g, Carubv10006897m.g, Carubv10024870m.g,
Carubv10021734m.g, Carubv10004776m.g, Carubv10019817m.g, Carubv10010493m.g, Carubv10003073m.g, Carubv10016148m.g, Carubv10006075m.g, Carubv10022243m.g, Carubv10027516m.g, Carubv10016598m.g, Carubv10028252m.g, Carubv10018477m.g, Carubv10011358m.g, Carubv10023695m.g, Carubv10021143m.g, Carubv10013718m.g, Carubv10023473m.g, Carubv10015866m.g, Carubv10028054m.g, Carubv10019459m.g, Carubv10027011m.g, Carubv10002541m.g, Carubv10017755m.g, Carubv10002982m.g, Carubv10009537m.g,
Carubv10007086m.g, Carubv10019979m.g, Carubv10011008m.g, Carubv10009046m.g, Carubv10001214m.g, Carubv10006304m.g, Carubv10013701m.g, Carubv10011180m.g, Carubv10006698m.g, Carubv10020844m.g, Carubv10002453m.g, Carubv10021130m.g, Carubv10006566m.g, Carubv10007661m.g, Carubv10012097m.g, Carubv10012954m.g, Carubv10023984m.g, Carubv10022174m.g, Carubv10013902m.g, Carubv10024378m.g, Carubv10002160m.g, Carubv10007876m.g, Carubv10015448m.g, Carubv10021365m.g, Carubv10003829m.g,
Carubv10009931m.g, Carubv10019567m.g, Carubv10028444m.g, Carubv10024683m.g, Carubv10000951m.g, Carubv10019589m.g, Carubv10024536m.g, Carubv10009430m.g, Carubv10010871m.g, Carubv10002783m.g, Carubv10025384m.g, Carubv10013494m.g, Carubv10017649m.g, Carubv10028343m.g, Carubv10015852m.g, Carubv10028174m.g, Carubv10012725m.g, Carubv10003001m.g, Carubv10012879m.g, Carubv10018327m.g, Carubv10004110m.g, Carubv10022211m.g, Carubv10013959m.g, Carubv10001403m.g, Carubv10017494m.g,
Carubv10024222m.g, Carubv10002564m.g, Carubv10022008m.g, Carubv10026111m.g, Carubv10012624m.g, Carubv10015957m.g, Carubv10018573m.g, Carubv10005412m.g, Carubv10028094m.g, Carubv10019343m.g, Carubv10008973m.g, Carubv10022682m.g, Carubv10021399m.g, Carubv10019115m.g, Carubv10022037m.g, Carubv10003384m.g, Carubv10016463m.g, Carubv10004465m.g, Carubv10012457m.g, Carubv10005584m.g, Carubv10005319m.g, Carubv10026169m.g, Carubv10017586m.g, Carubv10028373m.g, Carubv10019419m.g,
Carubv10026034m.g, Carubv10021540m.g, Carubv10017793m.g, Carubv10007225m.g, Carubv10018827m.g, Carubv10007446m.g, Carubv10019529m.g, Carubv10008179m.g, Carubv10015890m.g, Carubv10014670m.g, Carubv10003798m.g, Carubv10020816m.g, Carubv10003489m.g, Carubv10011920m.g, Carubv10017753m.g, Carubv10009619m.g, Carubv10017183m.g, Carubv10006031m.g, Carubv10003959m.g, Carubv10025200m.g, Carubv10020461m.g, Carubv10015403m.g, Carubv10010657m.g, Carubv10007296m.g, Carubv10027031m.g,
Carubv10024473m.g, Carubv10011137m.g, Carubv10015241m.g, Carubv10009650m.g, Carubv10000893m.g, Carubv10020211m.g, Carubv10015825m.g, Carubv10015702m.g, Carubv10002414m.g, Carubv10010989m.g, Carubv10027029m.g, Carubv10006736m.g, Carubv10013937m.g, Carubv10009451m.g, Carubv10019606m.g, Carubv10002441m.g, Carubv10006472m.g, Carubv10011797m.g, Carubv10027072m.g, Carubv10013878m.g, Carubv10022171m.g, Carubv10023609m.g, Carubv10005734m.g, Carubv10019690m.g, Carubv10004870m.g,
Carubv10004509m.g, Carubv10012302m.g, Carubv10003725m.g, Carubv10028071m.g, Carubv10003724m.g, Carubv10020598m.g, Carubv10002203m.g, Carubv10006729m.g, Carubv10021852m.g, Carubv10002343m.g, Carubv10028624m.g, Carubv10020110m.g, Carubv10023982m.g, Carubv10012586m.g, Carubv10018288m.g, Carubv10015628m.g, Carubv10010931m.g, Carubv10005091m.g, Carubv10007362m.g, Carubv10003535m.g, Carubv10022961m.g, Carubv10025656m.g, Carubv10003615m.g, Carubv10003405m.g, Carubv10004285m.g,
Carubv10022427m.g, Carubv10027599m.g, Carubv10004670m.g, Carubv10023133m.g, Carubv10006195m.g, Carubv10015718m.g, Carubv10021800m.g, Carubv10016093m.g, Carubv10020477m.g, Carubv10007176m.g, Carubv10012187m.g, Carubv10016611m.g, Carubv10008195m.g, Carubv10024746m.g, Carubv10022227m.g, Carubv10012525m.g, Carubv10000647m.g, Carubv10007548m.g, Carubv10025894m.g, Carubv10015039m.g, Carubv10011301m.g, Carubv10006529m.g, Carubv10002940m.g, Carubv10018434m.g, Carubv10023093m.g,
Carubv10008822m.g, Carubv10021580m.g, Carubv10018820m.g, Carubv10006956m.g, Carubv10007121m.g, Carubv10015770m.g, Carubv10019647m.g, Carubv10012195m.g, Carubv10018117m.g, Carubv10010876m.g, Carubv10028105m.g, Carubv10020982m.g, Carubv10006433m.g, Carubv10002775m.g, Carubv10013264m.g, Carubv10020174m.g, Carubv10002941m.g, Carubv10015853m.g, Carubv10022571m.g, Carubv10008855m.g, Carubv10016214m.g, Carubv10022334m.g, Carubv10022449m.g, Carubv10026838m.g, Carubv10007586m.g,
Carubv10018522m.g, Carubv10003387m.g, Carubv10017219m.g, Carubv10020810m.g, Carubv10005074m.g, Carubv10007319m.g, Carubv10016842m.g, Carubv10012855m.g, Carubv10005526m.g, Carubv10027877m.g, Carubv10019452m.g, Carubv10008921m.g, Carubv10004181m.g, Carubv10019187m.g, Carubv10003827m.g, Carubv10017291m.g, Carubv10009882m.g, Carubv10015645m.g, Carubv10022943m.g, Carubv10008556m.g, Carubv10004151m.g, Carubv10004205m.g, Carubv10011298m.g, Carubv10027214m.g, Carubv10028236m.g,
Carubv10003410m.g, Carubv10019597m.g, Carubv10024693m.g, Carubv10006083m.g, Carubv10006902m.g, Carubv10005759m.g, Carubv10021851m.g, Carubv10023726m.g, Carubv10016189m.g, Carubv10027384m.g, Carubv10011461m.g, Carubv10015234m.g, Carubv10018988m.g, Carubv10017052m.g, Carubv10023217m.g, Carubv10015640m.g, Carubv10011694m.g, Carubv10025227m.g, Carubv10007019m.g, Carubv10024591m.g, Carubv10002994m.g, Carubv10010377m.g, Carubv10001368m.g, Carubv10018031m.g, Carubv10000959m.g,
Carubv10009724m.g, Carubv10011589m.g, Carubv10003234m.g, Carubv10027996m.g, Carubv10009925m.g, Carubv10026312m.g, Carubv10028196m.g, Carubv10012196m.g, Carubv10018974m.g, Carubv10016496m.g, Carubv10007755m.g, Carubv10025418m.g, Carubv10019547m.g, Carubv10014405m.g, Carubv10021297m.g, Carubv10014235m.g, Carubv10013203m.g, Carubv10003864m.g, Carubv10007850m.g, Carubv10006030m.g, Carubv10019465m.g, Carubv10025223m.g, Carubv10003353m.g, Carubv10016190m.g, Carubv10006913m.g,
Carubv10002331m.g, Carubv10007830m.g, Carubv10007588m.g, Carubv10001908m.g, Carubv10021355m.g, Carubv10007857m.g, Carubv10028462m.g, Carubv10009421m.g, Carubv10020469m.g, Carubv10003745m.g, Carubv10014583m.g, Carubv10002750m.g, Carubv10028129m.g, Carubv10000998m.g, Carubv10024328m.g, Carubv10006802m.g, Carubv10007048m.g, Carubv10027179m.g, Carubv10003052m.g, Carubv10007145m.g, Carubv10026785m.g, Carubv10000168m.g, Carubv10004329m.g, Carubv10002040m.g, Carubv10019350m.g,
Carubv10011689m.g, Carubv10025462m.g, Carubv10002913m.g, Carubv10005799m.g, Carubv10017457m.g, Carubv10016346m.g, Carubv10002363m.g, Carubv10018580m.g, Carubv10000979m.g, Carubv10000401m.g, Carubv10018839m.g
